Spermidine biosynthesis in Methylomagnum ishizawai

Class: Amine and polyamine biosynthesis. Proteins placed by automatic annotation (unreviewed entries).

Sub-pathway: spermidine from putrescine
Step 1 of 1: spermidine synthase (EC 2.5.1.16). Genes: speE (SAMN02949497_2115, A0A1Y6D2J2), speE (SAMN02949497_3097, A0A1Y6D4E6)
  S-adenosyl 3-(methylsulfanyl)propylamine + putrescine = S-methyl-5'-thioadenosine + spermidine + H(+) [RHEA:12721]
